Pathway: Vancomycin resistance - Methylococcus geothermalis
KEGG pathway metu01502
Organism: Methylococcus geothermalis (Prokaryotes > Bacteria > other Gammaproteobacteria > Methylococcus)
Derived from the reference map by orthology, which does not show that the pathway is active here.
Only part of this genome's gene assignments is listed here.
Class: Human Diseases > Drug resistance: antimicrobial

Vancomycin (VCM) is a glycopeptide antibiotic agent that inhibits the synthesis of peptidolgycan in the production of bacterial cell walls. It is active in most Gram-positive bacteria and acts by binding to the D-Ala-D-Ala C-terminus of pentapeptide, thus blocking the addition of subunits to the peptidoglycan backbone. The resistance to VCM was first described among enterococci in the late 1980s in Europe. Subsequently, vancomycin-resistant enteococci (VRE) have been observed in many countries. The genes encoding resistance are carried on plasmids that can tranfer themselves from cell to cell and on tranponsons that can jump from plamids to the chromosome. Up to now, at least six resistance operon types are characterized, namely VanA, VanB, VanC, VanD, VanE and VanG. The VanA and VanB operons are detected on plasmids or in the chromosome, whereas the rest are found in the chromosome. In addition, Streptomyces, which is non-pathogenic, non-glycopeptide-producing actinomycete, also shows high-level resistance to VCM. In Streptomyces, novel genes (vanK and vanJ) are characterized with no counterparts found in the resistance clusters of pathogenic bacteria. The expression of vancomycin resistance pathway is induced by the VanS-VanR two component system, and D-Ala-D-Lac or D-Ala-D-Ser dipsipeptides are formed in place of D-Ala-D-Ala dipeptide. Thus, VCM cannot bind to pentadepsipeptide[D-Lac] or pentadepsipeptide[D-Ser]. The D-Ala-D-Lac variation shows high levels of resistance to VCM, especially in VanA type, wheras the D-Ala-D-Ser variation shows low levels of resistance. The modified pepidoglycan can interact with cross-linking enzymes (PBPs), thus cell wall is successfully formed.

## Genes
- GNH96_05755: phospho-N-acetylmuramoyl-pentapeptide-transferase [K01000; EC 2.7.8.13]
- alr (GNH96_10455): alanine racemase [K01775; EC 5.1.1.1]
- GNH96_05785: D-alanine--D-alanine ligase [K01921; EC 6.3.2.4]
- murF (GNH96_11235): UDP-N-acetylmuramoyl-tripeptide--D-alanyl-D-alanine ligase [K01929; EC 6.3.2.10]
- murG (GNH96_05770): undecaprenyldiphospho-muramoylpentapeptide beta-N-acetylglucosaminyltransferase [K02563; EC 2.4.1.227]
